Peptidoglycan recycling in Pseudidiomarina atlantica

Class: Cell wall biogenesis. Proteins placed by automatic annotation (unreviewed entries).

Member: anhydro-N-acetylmuramic acid kinase (EC 2.7.1.170). Genes: anmK (IDAT_09385, A0A094IRM2)
  1,6-anhydro-N-acetyl-beta-muramate + ATP + H2O = N-acetyl-D-muramate 6-phosphate + ADP + H(+) [RHEA:24952]
Member: N-acetylmuramic acid 6-phosphate etherase (EC 4.2.1.126). Genes: murQ (IDAT_11525, A0A094IQ01)
  N-acetyl-D-muramate 6-phosphate + H2O = N-acetyl-D-glucosamine 6-phosphate + (R)-lactate [RHEA:26410]
Member: UDP-N-acetylmuramate L-alanyl-gamma-D-glutamyl-meso-2,6-diaminoheptanedioate ligase (EC 6.3.2.45). Genes: mpl (IDAT_09495, A0A094ILF6)
  UDP-N-acetyl-alpha-D-muramate + L-alanyl-gamma-D-glutamyl-meso-2,6-diaminopimelate + ATP = UDP-N-acetyl-alpha-D-muramoyl-L-alanyl-gamma-D-glutamyl-meso-2,6-diaminopimelate + ADP + phosphate + H(+) [RHEA:29563]
Other members. Genes: nagZ (IDAT_12365, A0A094IL58)
